EMBL GEMs Halocynthiibacter arcticus PAMC 20958: Fructose and mannose metabolism
Organism: Halocynthiibacter arcticus PAMC 20958
3 reactions and 3 genes.
The model file names no subsystems; reactions are grouped by the subsystem or pathway that their identifiers have in BiGG, VMH, KEGG or MetaCyc, so a group may be only a fragment of its pathway.

reaction | equation | compartment | EC | gene rule | PMID
FBA2: D Fructose 1 phosphate D glyceraldehyde 3 phosphate lyase | D-Fructose 1-phosphate <=> Dihydroxyacetone phosphate + D-Glyceraldehyde | cytosol | 4.1.2.13 | WP_039003654.1 | -
MAN1PT: Mannose 1 phosphate guanylyltransferase | GTP + H+ + D-Mannose 1-phosphate => GDP-D-mannose + Diphosphate | cytosol | 2.7.7.13 | WP_039002895.1 | -
SBTD_D2: D sorbitol dehydrogenase  D fructose producing | NAD+ + D-Sorbitol => D-Fructose + H+ + NADH | cytosol | 1.1.1.15 | WP_038999887.1 | -

Genes: WP_039003654.1, WP_039002895.1, WP_038999887.1